Organism: Streptomyces antnestii. Proteins placed by automatic annotation (unreviewed entries).

Sub-pathway: 2-oxobutanoate from pyruvate
Step 1 of 3: (R)-citramalate synthase (EC 2.3.3.21). Genes: EOT10_37330 (A0A437P1E4), EOT10_22055 (A0A437PK76)
  pyruvate + acetyl-CoA + H2O = (3R)-citramalate + CoA + H(+) [RHEA:19045]

Sub-pathway: L-isoleucine from 2-oxobutanoate
Step 1 of 4: acetolactate synthase (EC 2.2.1.6). Genes: EOT10_22205 (A0A3S2VW38), ilvN (EOT10_22200, A0A437PK80)
  2 pyruvate + H(+) = (2S)-2-acetolactate + CO2 [RHEA:25249]
Step 2 of 4: ketol-acid reductoisomerase (NADP(+)) (EC 1.1.1.86); ketol-acid reductoisomerase [NAD(P)(+)] (EC 1.1.1.383). Genes: ilvC (EOT10_22195, A0A3S2WHW1)
  (2R)-2,3-dihydroxy-3-methylbutanoate + NADP(+) = (2S)-2-acetolactate + NADPH + H(+) [RHEA:22068]
  (2R,3R)-2,3-dihydroxy-3-methylpentanoate + NADP(+) = (S)-2-ethyl-2-hydroxy-3-oxobutanoate + NADPH + H(+) [RHEA:13493]
Step 3 of 4: dihydroxy-acid dehydratase (EC 4.2.1.9). Genes: ilvD (EOT10_36100, A0A3S2YQ39)
  (2R,3R)-2,3-dihydroxy-3-methylpentanoate = (S)-3-methyl-2-oxopentanoate + H2O [RHEA:27694]
  (2R)-2,3-dihydroxy-3-methylbutanoate = 3-methyl-2-oxobutanoate + H2O [RHEA:24809]
Step 4 of 4: branched-chain-amino-acid transaminase (EC 2.6.1.42). Genes: EOT10_22125 (A0A437PK16)
  L-leucine + 2-oxoglutarate = 4-methyl-2-oxopentanoate + L-glutamate [RHEA:18321]
  L-isoleucine + 2-oxoglutarate = (S)-3-methyl-2-oxopentanoate + L-glutamate [RHEA:24801]
  L-valine + 2-oxoglutarate = 3-methyl-2-oxobutanoate + L-glutamate [RHEA:24813]

Pathway: L-isoleucine biosynthesis (amino-acid biosynthesis) in Streptomyces antnestii.
